L-homocysteine biosynthesis in Glycomyces artemisiae

Class: Amino-acid biosynthesis. Proteins placed by automatic annotation (unreviewed entries).

Sub-pathway: L-homocysteine from S-adenosyl-L-homocysteine
Step 1 of 1: adenosylhomocysteinase (EC 3.13.2.1). Genes: ahcY (B0I28_11022, A0A2T0UDX8)
  S-adenosyl-L-homocysteine + H2O = L-homocysteine + adenosine [RHEA:21708]
